α-linolenate biosynthesis I (plants and red algae)

Organism: Theobroma cacao
Source: CocoaCyc enzyme list, placed on PMN pathways by enzyme name (computationally predicted pathway/genome database)

Identifier: PWY-5997
Pathway class: α-Linolenate Biosynthesis
Linked pathways: a [glycerolipid]-α-linolenate -> arachidonate biosynthesis I (6-desaturase, lower eukaryotes)
Evidence in the reference record: computational

Summary (from the reference record of this pathway):
General Background α-linolenate (often refferred to as simply linolenate) is a polyunsaturated fatty acid (18:3) that is an important constituent of plant membranes. It is also known as an ω-3 fatty acid, referring to the position of the first double bond from the methyl end of the fatty acid. Seed oils are the richest sources of α-linolenate, especially those of rapeseed (canola), soybeans, walnuts, flaxseed (Linseed), perilla, chia and hemp. It is also common in the lipids that are found in thylakoid membranes in the green leaves of broadleaf plants, and in cyanobacteria and alga [PMID 4621688, 414660]. α-linolenate is an essential fatty acid for animals, and is considered an essential dietary requirement for all mammals. About This Pathway In all plant tissues, the major glycerolipids are first synthesized using only palmityl (16:0) and oleoyl (18:1) acyl groups, the products of the plastidic saturated fatty acid synthesis (see palmitate biosynthesis II (bacteria and plants), stearate biosynthesis II (plants) and oleate biosynthesis I (plants)). Subsequent desaturation of the fatty acids to the highly unsaturated forms typical of the membranes of plant cells is carried while they are already attached to lipids. Most of the oleoyl-[acp] is released from the [acp]-moiety and exported from the plastid to the endoplasmic reticulum (ER), and is converted to oleoyl-CoA in the process by the plastidic acyl-CoA synthetase. The oleoyl-CoA is incorporated into lipids, forming a 1,2-diacyl-sn-glycerol-3-phosphate, a diacylglycerol, and a phosphatidylcholine. Further desaturation of the oleoyl groups to linoleoyl groups in the ER occurrs while incorporated into lipids. The first step, which produces a lipid linoleoyl group, is catalyzed by the fatty acyl Δ15 desaturase (endoplasmic reticulum), encoded by the FAD2 gene. The second step, which produces a lipid α-linolenoyl group, is catalyzed by the FAD3-encoded fatty acyl Δ15 desaturase (endoplasmic reticulum). A smaller portion of the oleoyl-[acp] molecules can be incorporated into a 1,2-diacyl-sn-glycerol-3-phosphate and a diacylglycerol within the chloroplast. In this case, the desaturation to a lipid linoleoyl group occurs by a plastidic desaturase, which is encoded by the FAD6 gene, and further desaturation into a lipid α-linolenoyl group is catalyzed by two plastidic desaturases, encoded by the FAD7 and FAD8 genes [PMID 12232435, 11814526].

Reaction steps:
1. a [glycerolipid]-linoleate + 2 reduced ferredoxin [iron-sulfur] cluster + dioxygen + 2 H+ => a [glycerolipid]-α-linolenate + 2 oxidized ferredoxin [iron-sulfur] cluster + 2 H2O (EC 1.14.19.35; RXN-9667)
   enzyme: linolenoyl-lipid 15-desaturase, encoded by Thecc.10G015100, Thecc.05G014200, Thecc.09G299800
2. a [glycerolipid]-linoleate + 2 ferrocytochrome b5 + dioxygen + 2 H+ => a [glycerolipid]-α-linolenate + 2 ferricytochrome b5 + 2 H2O (EC 1.14.19.25; RXN-16046)
   enzyme: linolenoyl-lipid 15-desaturase, encoded by Thecc.10G015100, Thecc.05G014200, Thecc.09G299800

Genes (3): Thecc.10G015100, Thecc.05G014200, Thecc.09G299800
